Organism: Clavispora lusitaniae ATCC 42720. Proteins placed by automatic annotation (unreviewed entries).

Sub-pathway: D-glyceraldehyde 3-phosphate and glycerone phosphate from D-glucose
Step 1 of 4: hexokinase (EC 2.7.1.1); glucokinase (EC 2.7.1.2). Genes: CLUG_05574 (C4YBJ6)
  D-glucose + ATP = D-glucose 6-phosphate + ADP + H(+) [RHEA:17825]
  a D-hexose + ATP = a D-hexose 6-phosphate + ADP + H(+) [RHEA:22740]
  D-fructose + ATP = D-fructose 6-phosphate + ADP + H(+) [RHEA:16125]
Step 2 of 4: glucose-6-phosphate isomerase (EC 5.3.1.9). Genes: pgi (CLUG_01139, C4XYW6)
  alpha-D-glucose 6-phosphate = beta-D-fructose 6-phosphate [RHEA:11816]
Step 3 of 4: 6-phosphofructokinase (EC 2.7.1.11). Genes: CLUG_00984 (C4XYG1), CLUG_01811 (C4Y0S9)
  beta-D-fructose 6-phosphate + ATP = beta-D-fructose 1,6-bisphosphate + ADP + H(+) [RHEA:16109]
Step 4 of 4: fructose-bisphosphate aldolase (EC 4.1.2.13). Genes: CLUG_02126 (C4Y1P4)
  beta-D-fructose 1,6-bisphosphate = D-glyceraldehyde 3-phosphate + dihydroxyacetone phosphate [RHEA:14729]

Sub-pathway: D-glyceraldehyde 3-phosphate from glycerone phosphate
Step 1 of 1: triose-phosphate isomerase (EC 5.3.1.1). Genes: CLUG_03683 (C4Y699)
  D-glyceraldehyde 3-phosphate = dihydroxyacetone phosphate [RHEA:18585]

Sub-pathway: pyruvate from D-glyceraldehyde 3-phosphate
Step 1 of 5: glyceraldehyde-3-phosphate dehydrogenase (phosphorylating) (EC 1.2.1.12); glyceraldehyde-3-phosphate dehydrogenase (NAD(P)(+)) (phosphorylating) (EC 1.2.1.59). Genes: CLUG_03499 (C4Y5R5)
  D-glyceraldehyde 3-phosphate + phosphate + NAD(+) = (2R)-3-phospho-glyceroyl phosphate + NADH + H(+) [RHEA:10300]
Step 3 of 5: phosphoglycerate mutase (2,3-diphosphoglycerate-dependent) (EC 5.4.2.11); phosphoglycerate mutase (2,3-diphosphoglycerate-independent) (EC 5.4.2.12). Genes: CLUG_01408 (C4XZM6), CLUG_01890 (C4Y108)
  (2R)-2-phosphoglycerate = (2R)-3-phosphoglycerate [RHEA:15901]
Step 4 of 5: phosphopyruvate hydratase (EC 4.2.1.11). Genes: CLUG_03897 (C4Y6W3)
  (2R)-2-phosphoglycerate = phosphoenolpyruvate + H2O [RHEA:10164]
Step 5 of 5: pyruvate kinase (EC 2.7.1.40). Genes: CLUG_00152 (C4XW29)
  pyruvate + ATP = phosphoenolpyruvate + ADP + H(+) [RHEA:18157]

Not placed at a step:
Other members. Genes: CLUG_02103 (C4Y1M1), CLUG_02911 (C4Y2Z8), CLUG_03423 (C4Y5I9)

Pathway: glycolysis (carbohydrate degradation) in Clavispora lusitaniae ATCC 42720.
